Drug metabolism - other enzymes - Rhinopithecus bieti (black snub-nosed monkey)
KEGG pathway rbb00983
Organism: Rhinopithecus bieti (black snub-nosed monkey) (Eukaryotes > Animals > Mammals > Primates)
The steps and any description are KEGG's general ones. This genome's genes are matched to them by orthology.
Class: Metabolism > Xenobiotics biodegradation and metabolism

[Reactions]
- Capecitabine (JAN/USP/INN) => 5'-Deoxy-5-fluorocytidine. Capecitabine + H2O <=> 5'-Deoxy-5-fluorocytidine + 1-Pentanol + CO2 (R08220, EC 3.1.1.1). Catalysed by carboxylesterase 1: 108522821, 108526381; carboxylesterase 2: CES2 (108515424).
- 5'-Deoxy-5-fluorocytidine => Doxifluridine (JP19/INN). 5'-Deoxy-5-fluorocytidine + H2O <=> 5'-Deoxy-5-fluorouridine + Ammonia (R08221, EC 3.5.4.5). Catalysed by cytidine deaminase: CDA (108515302); cytidine deaminase: CDADC1 (108530738).
- Doxifluridine (JP19/INN) => Fluorouracil (JP19/USP/INN). 5'-Deoxy-5-fluorouridine + Orthophosphate <=> 5-FU + 5-Deoxyribose-1-phosphate (R08222, EC 2.4.2.4). Catalysed by thymidine phosphorylase: TYMP (108539414).
- Fluorouracil (JP19/USP/INN) => 5,6-Dihydro-5-fluorouracil. 5-FU + NADPH + H+ <=> 5,6-Dihydro-5-fluorouracil + NADP+ (R08226, EC 1.3.1.2). Catalysed by dihydropyrimidine dehydrogenase (NADP+): DPYD (108514391).
- 5,6-Dihydro-5-fluorouracil => alpha-Fluoro-beta-ureidopropionic acid. 5,6-Dihydro-5-fluorouracil + H2O <=> alpha-Fluoro-beta-ureidopropionic acid (R08227, EC 3.5.2.2). Catalysed by dihydropyrimidinase: DPYS (108537598).
- alpha-Fluoro-beta-ureidopropionic acid => alpha-Fluoro-beta-alanine. alpha-Fluoro-beta-ureidopropionic acid + H2O <=> alpha-Fluoro-beta-alanine + CO2 + Ammonia (R08228, EC 3.5.1.6). Catalysed by beta-ureidopropionase: UPB1 (108540663).
- Fluorouracil (JP19/USP/INN) <=> 5-Fluorouridine. 5-FU + alpha-D-Ribose 1-phosphate <=> 5-Fluorouridine + Orthophosphate (R08229, EC 2.4.2.3). Catalysed by uridine phosphorylase: UPP1 (108527357), UPP2 (108544123).
- 5-Fluorouridine => 5-Fluorouridine monophosphate. 5-Fluorouridine + ATP <=> 5-Fluorouridine monophosphate + ADP (R08232, EC 2.7.1.48). Catalysed by uridine kinase: UCK1 (108513933), UCKL1 (108535327).
- 5-Fluorouridine monophosphate => 5-Fluorouridine diphosphate. ATP + 5-Fluorouridine monophosphate <=> ADP + 5-Fluorouridine diphosphate (R11891, EC 2.7.4.14). Catalysed by UMP-CMP kinase: CMPK1 (108529614).
- 5-Fluorouridine diphosphate => 5-Fluorodeoxyuridine diphosphate. 5-Fluorodeoxyuridine diphosphate + Thioredoxin disulfide + H2O <=> 5-Fluorouridine diphosphate + Thioredoxin (R11893, EC 1.17.4.1). Catalysed by ribonucleoside-diphosphate reductase subunit M1: RRM1 (108543724); ribonucleoside-diphosphate reductase subunit M2: RRM2 (108516338), RRM2B (108520195).
- 5-Fluorodeoxyuridine diphosphate => 5-Fluorodeoxyuridine triphosphate. ATP + 5-Fluorodeoxyuridine diphosphate <=> ADP + 5-Fluorodeoxyuridine triphosphate (R11895, EC 2.7.4.6). Catalysed by nucleoside-diphosphate kinase: 108516462, NME1 (108516463), NME6 (108517656), NME3 (108519385), NME4 (108521130), 108522596, NME7 (108527280), 108531926.
- 5-Fluorodeoxyuridine triphosphate => 5-Fluorodeoxyuridine monophosphate. 5-Fluorodeoxyuridine triphosphate + H2O <=> 5-Fluorodeoxyuridine monophosphate + Diphosphate (R11896, EC 3.6.1.23). Catalysed by dUTP diphosphatase: DUT (108530110).
- 5-Fluorodeoxyuridine monophosphate => 5-Fluorodeoxyuridine diphosphate. ATP + 5-Fluorodeoxyuridine monophosphate <=> ADP + 5-Fluorodeoxyuridine diphosphate (R11892, EC 2.7.4.14). Catalysed by UMP-CMP kinase: CMPK1.
- 5-Fluorouridine diphosphate => 5-Fluorouridine triphosphate. ATP + 5-Fluorouridine diphosphate <=> ADP + 5-Fluorouridine triphosphate (R11894, EC 2.7.4.6). Catalysed by nucleoside-diphosphate kinase: 108516462, NME1, NME6, NME3, NME4, 108522596, NME7, 108531926.
- Fluorouracil (JP19/USP/INN) <=> Floxuridine (USP/INN). 5-FU + 2-Deoxy-D-ribose 1-phosphate <=> 5-Fluorodeoxyuridine + Orthophosphate (R08230, EC 2.4.2.4). Catalysed by thymidine phosphorylase: TYMP.
- Floxuridine (USP/INN) => 5-Fluorodeoxyuridine monophosphate. 5-Fluorodeoxyuridine + ATP <=> 5-Fluorodeoxyuridine monophosphate + ADP (R08233, EC 2.7.1.21). Catalysed by thymidine kinase: TK2 (108520742), TK1 (108534187).
- Fluorouracil (JP19/USP/INN) => 5-Fluorouridine monophosphate. 5-FU + 5-Phospho-alpha-D-ribose 1-diphosphate <=> 5-Fluorouridine monophosphate + Diphosphate (R08231, EC 2.4.2.10). Catalysed by uridine monophosphate synthetase: UMPS (108517421).
- Mercaptopurine (INN) => 6-Thiourate. 6-Mercaptopurine + 2 H2O + 2 Oxygen <=> 6-Thiourate + 2 Hydrogen peroxide (R08235, EC 1.17.3.2). Catalysed by xanthine dehydrogenase/oxidase: XDH (108516631).
- Mercaptopurine (INN) => 6-Methylmercaptopurine. 6-Mercaptopurine + S-Adenosyl-L-methionine <=> 6-Methylmercaptopurine + S-Adenosyl-L-homocysteine (R08236, EC 2.1.1.67). Catalysed by thiopurine S-methyltransferase: TPMT (108531021).
- 6-Thioinosine-5'-monophosphate => 6-Methylthiopurine 5'-monophosphate ribonucleotide. 6-Thioinosine-5'-monophosphate + S-Adenosyl-L-methionine <=> 6-Methylthiopurine 5'-monophosphate ribonucleotide + S-Adenosyl-L-homocysteine (R08239, EC 2.1.1.67). Catalysed by thiopurine S-methyltransferase: TPMT.
- 6-Thioinosine-5'-monophosphate => 6-Thioxanthine 5'-monophosphate. 6-Thioinosine-5'-monophosphate + NAD+ + H2O <=> 6-Thioxanthine 5'-monophosphate + NADH + H+ (R08240, EC 1.1.1.205). Catalysed by IMP dehydrogenase: IMPDH2 (108527007), 108529254, IMPDH1 (108544872).
- 6-Thioxanthine 5'-monophosphate => 6-Thioguanosine monophosphate. 6-Thioxanthine 5'-monophosphate + ATP + L-Glutamine + H2O <=> 6-Thioguanosine monophosphate + AMP + Diphosphate + L-Glutamate (R08244, EC 6.3.5.2). Catalysed by GMP synthase (glutamine-hydrolysing): GMPS (108517274).
- 6-Thioguanosine monophosphate => 6-Methylthioguanosine monophosphate. 6-Thioguanosine monophosphate + S-Adenosyl-L-methionine <=> 6-Methylthioguanosine monophosphate + S-Adenosyl-L-homocysteine (R08246, EC 2.1.1.67). Catalysed by thiopurine S-methyltransferase: TPMT.
- 6-Mercaptopurine ribonucleoside triphosphate => 6-Thioinosine-5'-monophosphate. 6-Mercaptopurine ribonucleoside triphosphate + H2O <=> 6-Thioinosine-5'-monophosphate + Diphosphate (R08243, EC 3.6.1.66). Catalysed by XTP/dITP diphosphohydrolase: ITPA (108530006).
- Isoniazid (JP19/USP/INN) => N-Acetylisoniazid. Acetyl-CoA + Isoniazid <=> CoA + N-Acetylisoniazid (R08248, EC 2.3.1.5). Catalysed by arylamine N-acetyltransferase: 108526475, 108526477.
- N-Acetylisoniazid => Isonicotinic acid + Acetylhydrazine. N-Acetylisoniazid + H2O <=> Acetylhydrazine + Isonicotinic acid (R08249, EC 3.1.1.1). Catalysed by carboxylesterase 1: 108522821, 108526381.
- Acetylhydrazine => N,N'-Diacetylhydrazine. Acetyl-CoA + Acetylhydrazine <=> CoA + N,N'-Diacetylhydrazine (R08250, EC 2.3.1.5). Catalysed by arylamine N-acetyltransferase: 108526475, 108526477.
- Hydrazine => Acetylhydrazine. Acetyl-CoA + Hydrazine <=> CoA + Acetylhydrazine (R11902, EC 2.3.1.5). Catalysed by arylamine N-acetyltransferase: 108526475, 108526477.
- Acetylhydrazine => Hepatotoxins. Acetylhydrazine + NADPH + H+ + Oxygen <=> Hepatotoxins + NADP+ + H2O (R11904, EC 1.14.14.-). Catalysed by cytochrome P450 family 2 subfamily E1: CYP2E1 (108543398).
- Hepatotoxins => R-S-Glutathione. Hepatotoxins + Glutathione <=> R-S-Glutathione (R11905, EC 2.5.1.18). Catalysed by glutathione S-transferase: GSTO2 (108515113), GSTO1 (108515114), 108516321, 108519301, 108519302, 108519303, 108519316, 108519319, 108519320, 108519642, 108519643, 108519644, 108523776, 108524063, 108524065, 108528021, GSTM3 (108528051), MGST1 (108530234), MGST2 (108530653), 108533002, MGST3 (108538377), 108540435, 108541745; glutathione S-transferase P: GSTP1 (108518709).
- Isoniazid (JP19/USP/INN) => Hydrazine + Isonicotinic acid. Isoniazid + H2O <=> Isonicotinic acid + Hydrazine (R08251, EC 3.1.1.1). Catalysed by carboxylesterase 1: 108522821, 108526381.
- Irinotecan (INN) => SN-38. Irinotecan + H2O <=> SN-38 + 1,4'-Bipiperidine-1'-carboxylic acid (R08255, EC 3.1.1.1). Catalysed by carboxylesterase 1: 108522821, 108526381; carboxylesterase 2: CES2.
- SN-38 => SN38 glucuronide. SN-38 + UDP-glucuronate <=> SN38 glucuronide + UDP (R08259, EC 2.4.1.17). Catalysed by glucuronosyltransferase: 108514800, 108514801, 108520094, 108520127, 108536925, 108536928, 108536929, UGT2A3 (108536930), 108540961, 108540985, 108540987.
- SN38 glucuronide => SN-38. SN38 glucuronide + H2O <=> SN-38 + D-Glucuronate (R08260, EC 3.2.1.31). Catalysed by beta-glucuronidase: GUSB (108527997).
- Irinotecan <=> APC (R08256, EC 1.14.14.-). Catalysed by cytochrome P450 family 3 subfamily A4: CYP3A4 (108538168).
- Irinotecan => NPC. Irinotecan + 2 [Reduced NADPH---hemoprotein reductase] + 2 Oxygen <=> NPC + Glutaral + 2 [Oxidized NADPH---hemoprotein reductase] + 2 H2O (R08257, EC 1.14.14.-). Catalysed by cytochrome P450 family 3 subfamily A4: CYP3A4.
- NPC => SN-38. NPC + H2O <=> SN-38 + 4-Amino-1-piperidinecarboxylic acid (R08258, EC 3.1.1.1). Catalysed by carboxylesterase 1: 108522821, 108526381; carboxylesterase 2: CES2.
- Isoniazid (JP19/USP/INN) => Isonicotinoyl radical. Isoniazid + Hydrogen peroxide <=> Isonicotinoyl radical + Diimine + 2 H2O (R11906, EC 1.11.2.2). Catalysed by myeloperoxidase: MPO (108521655).
